MapMan bin: Chromatin organisation > post-translational histone modification > histone deacetylation > HD1 histone deacetylase family > class-I histone deacetylase activities > SNL-HDA19 histone deacetylase complex
Species: Spirodela polyrhiza
Database: MapMan bin assignment (PLAZA 5.0)
Identifier: 12.3.2.1.1.2
Parent bin: Chromatin organisation > post-translational histone modification > histone deacetylation > HD1 histone deacetylase family > class-I histone deacetylase activities
Child terms with annotated genes: Chromatin organisation > post-translational histone modification > histone deacetylation > HD1 histone deacetylase family > class-I histone deacetylase activities > SNL-HDA19 histone deacetylase complex > deacetylase component HDA19 (1); Chromatin organisation > post-translational histone modification > histone deacetylation > HD1 histone deacetylase family > class-I histone deacetylase activities > SNL-HDA19 histone deacetylase complex > key scaffold component SNL (2); Chromatin organisation > post-translational histone modification > histone deacetylation > HD1 histone deacetylase family > class-I histone deacetylase activities > SNL-HDA19 histone deacetylase complex > associated component SAP18 (1); Chromatin organisation > post-translational histone modification > histone deacetylation > HD1 histone deacetylase family > class-I histone deacetylase activities > SNL-HDA19 histone deacetylase complex > associated component SAP30 (6); Chromatin organisation > post-translational histone modification > histone deacetylation > HD1 histone deacetylase family > class-I histone deacetylase activities > SNL-HDA19 histone deacetylase complex > associated component HDC1/Rxt3 (2)

Chromatin organisation > post-translational histone modification > histone deacetylation > HD1 histone deacetylase family > class-I histone deacetylase activities > SNL-HDA19 histone deacetylase complex > deacetylase component HDA19 (1):
- Spipo2G0059200

Chromatin organisation > post-translational histone modification > histone deacetylation > HD1 histone deacetylase family > class-I histone deacetylase activities > SNL-HDA19 histone deacetylase complex > key scaffold component SNL (2):
Spipo8G0058400 Spipo19G0020100

Chromatin organisation > post-translational histone modification > histone deacetylation > HD1 histone deacetylase family > class-I histone deacetylase activities > SNL-HDA19 histone deacetylase complex > associated component SAP18 (1):
Spipo17G0007100

Chromatin organisation > post-translational histone modification > histone deacetylation > HD1 histone deacetylase family > class-I histone deacetylase activities > SNL-HDA19 histone deacetylase complex > associated component SAP30 (6):
Spipo11G0021500, Spipo24G0005000, Spipo24G0005100, Spipo3G0103700, Spipo3G0103800, Spipo9G0021200

Chromatin organisation > post-translational histone modification > histone deacetylation > HD1 histone deacetylase family > class-I histone deacetylase activities > SNL-HDA19 histone deacetylase complex > associated component HDC1/Rxt3 (2):
Spipo16G0005100 Spipo17G0019900
